Organism: Pseudideonella sakaiensis. Proteins placed by automatic annotation (unreviewed entries).

Member: UDP-N-acetylglucosamine diphosphorylase (EC 2.7.7.23); glucosamine-1-phosphate N-acetyltransferase (EC 2.3.1.157). Genes: glmU (ISF6_3696, A0A0K8P597)
  N-acetyl-alpha-D-glucosamine 1-phosphate + UTP + H(+) = UDP-N-acetyl-alpha-D-glucosamine + diphosphate [RHEA:13509]
  alpha-D-glucosamine 1-phosphate + acetyl-CoA = N-acetyl-alpha-D-glucosamine 1-phosphate + CoA + H(+) [RHEA:13725]
Member: UDP-3-O-(3-hydroxymyristoyl)glucosamine N-acyltransferase (EC 2.3.1.191). Genes: lpxD (ISF6_4851, A0A0K8P6W0)
  a UDP-3-O-[(3R)-3-hydroxyacyl]-alpha-D-glucosamine + a (3R)-hydroxyacyl-[ACP] = a UDP-2-N,3-O-bis[(3R)-3-hydroxyacyl]-alpha-D-glucosamine + holo-[ACP] + H(+) [RHEA:53836]
Member: lipid-A-disaccharide synthase (EC 2.4.1.182). Genes: lpxB (ISF6_4848, A0A0K8P864)
  a lipid X + a UDP-2-N,3-O-bis[(3R)-3-hydroxyacyl]-alpha-D-glucosamine = a lipid A disaccharide + UDP + H(+) [RHEA:67828]

Pathway: LPS lipid A biosynthesis (bacterial outer membrane biogenesis) in Pseudideonella sakaiensis.
